EMBL GEMs Roseicitreum antarcticum CGMCC 1 8894: Methylglyoxal Metabolism
Organism: Roseicitreum antarcticum CGMCC 1 8894
5 reactions and 5 genes.
The model file names no subsystems; reactions are grouped by the subsystem or pathway that their identifiers have in BiGG, VMH, KEGG or MetaCyc, so a group may be only a fragment of its pathway.

reaction | equation | compartment | EC | gene rule | PMID
Lacaldehyde reductase (R-propane-1,2-diol forming) | H+ + D-Lactaldehyde + NADH <=> (R)-Propane-1,2-diol + NAD+ | cytosol | 1.1.1.77 | WP_092885384.1 | -
Methylglyoxal synthase | Dihydroxyacetone phosphate => Methylglyoxal + Phosphate | cytosol | 4.2.3.3 | none (spontaneous) | -
Aldose reductase (methylglyoxal) | H+ + Methylglyoxal + NADPH => Acetol + NADP+ | cytosol | 1.1.1.- | WP_092885851.1 or WP_092889005.1 | -
Lactoylglutathione lyase | Reduced glutathione + Methylglyoxal => (R)-S-Lactoylglutathione | cytosol | 4.4.1.5 | WP_092890899.1 | -
Hydroxyacylglutathione hydrolase | H2O + (R)-S-Lactoylglutathione => Reduced glutathione + H+ + D-Lactate | cytosol | 3.1.2.6 | WP_092891185.1 | -

Genes: WP_092885851.1, WP_092889005.1, WP_092891185.1, WP_092885384.1, WP_092890899.1